C5-Branched dibasic acid metabolism - Bizionia sp. M204
KEGG pathway bia00660
Organism: Bizionia sp. M204 (Prokaryotes > Bacteria > Bacteroidota > Bizionia)
Genes are placed on KEGG's reference pathway by orthology. The organism may not use every step.
Class: Metabolism > Carbohydrate metabolism

Reactions
- Pyruvate => (S)-2-Acetolactate. (S)-2-Acetolactate + CO2 <=> 2 Pyruvate (R00226, EC 2.2.1.6). Catalysed by acetolactate synthase I/II/III large subunit: ilvB (GMA17_10880); acetolactate synthase I/III small subunit: ilvN (GMA17_10885).
- Itaconate <=> Itaconyl-CoA. ATP + Itaconate + CoA <=> ADP + Orthophosphate + Itaconyl-CoA (R02404, EC 6.2.1.5). Catalysed by succinyl-CoA synthetase alpha subunit: sucD (GMA17_04440); succinyl-CoA synthetase beta subunit: sucC (GMA17_01810).
